Glycolysis / Gluconeogenesis in Methylobrevis pamukkalensis PK2
Subsystem of EMBL GEMs Methylobrevis pamukkalensis PK2, a genome-scale metabolic model of Methylobrevis pamukkalensis PK2. It holds 17 reactions and 21 genes.
The model file names no subsystems; reactions are grouped by the subsystem or pathway that their identifiers have in BiGG, VMH, KEGG or MetaCyc, so a group may be only a fragment of its pathway.

- Ethanol + NADP+ ⇌ Acetaldehyde + H+ + NADPH in the cytosol. Alcohol dehydrogenase (ethanol, NADP) (EC 1.1.1.1, 1.1.1.184, 1.1.1.2), encoded by WP_069308342.1.
- D-Glycerate 2-phosphate ⇌ H2O + Phosphoenolpyruvate in the cytosol. Enolase (EC 4.2.1.11), encoded by WP_069306428.1.
- D-Fructose 1,6-bisphosphate ⇌ Dihydroxyacetone phosphate + Glyceraldehyde 3-phosphate in the cytosol. Fructose-bisphosphate aldolase (EC 4.1.2.13), encoded by WP_069307268.1.
- Dihydroxyacetone phosphate ⇌ Glyceraldehyde 3-phosphate in the cytosol. Triose-phosphate isomerase (EC 5.3.1.1), encoded by WP_069307197.1 or WP_069308148.1.
- D-Fructose 6-phosphate ⇌ Dihydroxyacetone + Glyceraldehyde 3-phosphate in the cytosol. Fructose 6-phosphate aldolase (EC 4.1.2), no gene assigned.
- D-Fructose 1,6-bisphosphate + H2O → D-Fructose 6-phosphate + Phosphate in the cytosol. Fructose-bisphosphatase (EC 3.1.3.11), encoded by WP_069306296.1 or WP_069307369.1 or WP_083255900.1.
- ATP + D-Glucose → ADP + D-Glucose 6-phosphate + H+ in the cytosol. Hexokinase (D-glucose:ATP) (EC 2.7.1.2), encoded by WP_069305354.1 or WP_069306582.1 or WP_083255470.1.
- GTP + Oxaloacetate → CO2 + GDP + Phosphoenolpyruvate in the cytosol. PEPCK re (EC 4.1.1.32), encoded by WP_083255783.1.
- D-Glycerate 2-phosphate ⇌ 3-Phospho-D-glycerate in the cytosol. Phosphoglycerate mutase (EC 5.4.2.12), encoded by WP_069306549.1 or WP_069306883.1 or WP_069307332.1.
- 3-Phospho-D-glycerate + ATP ⇌ 3-Phospho-D-glyceroyl phosphate + ADP in the cytosol. Phosphoglycerate kinase (EC 2.7.2.3), encoded by WP_069307197.1.
- CoA + Pyruvate + 2 Oxidized ferredoxin → Acetyl-CoA + CO2 + H+ + 2 Reduced ferredoxin in the cytosol. Pyruvate-ferredoxin oxidoreductase (EC 1.2.7.1, 1.2.7.11), no gene assigned.
- Glycogen → Branching glycogen in the cytosol. 1,4-alpha-glucan branching enzyme (glycogen -> bglycogen) (EC 2.4.1.18), encoded by WP_083255693.1.
- Branching glycogen + Phosphate → D-Glucose 1-phosphate in the cytosol. Glycogen phosphorylase (EC 2.4.1.1), encoded by WP_069306916.1.
- ATP + D-Glucose 1-phosphate + H+ → ADPglucose + Diphosphate in the cytosol. Glucose-1-phosphate adenylyltransferase (EC 2.7.7.27), encoded by WP_069306511.1 or WP_069307736.1.
- ADPglucose → ADP + Glycogen + H+ in the cytosol. Glycogen synthase (ADPGlc) (EC 2.4.1.21), encoded by WP_069307737.1.
- Glycogen + Phosphate → D-Glucose 1-phosphate in the cytosol. Glycogen phosphorylase, encoded by WP_069306916.1.
- Branching glycogen → Glycogen in the cytosol. Glycogen debranching enzyme (bglycogen -> glycogen) (EC 2.4.1.18), encoded by WP_083255815.1.